Organism: Trochodendron aralioides
Source: MapMan bin assignment (PLAZA 5.0)

Genes assigned to this bin (4):
TAR362G0750, TAR365G0618, TAR633G1212, TAR636G1531

MapMan bin: Lipid metabolism > fatty acid biosynthesis > citrate shuttle > ATP-dependent citrate lyase heterodimer > beta chain
Identifier: 5.1.1.2.2
Parent bin: Lipid metabolism > fatty acid biosynthesis > citrate shuttle > ATP-dependent citrate lyase heterodimer
